Organism: Calotropis gigantea
Source: CgiganteaCyc enzyme list, placed on PMN pathways by enzyme name (computationally predicted pathway/genome database)

Reaction steps:
1. geranylgeranyl diphosphate => (-)-ent-copalyl diphosphate (EC 5.5.1.13)
   enzyme: ent-copalyl diphosphate synthase, encoded by CAL_G013332
2. (-)-ent-copalyl diphosphate => diphosphate + ent-kaurene (EC 4.2.3.19)
   enzyme: ent-kaurene synthase, encoded by CAL_G006127

Genes (2): CAL_G013332, CAL_G006127

This is the pathway ent-kaurene biosynthesis I

Identifier: PWY-5032
Pathway class: Gibberellin and Gibberellin Precursor Biosynthesis
Part of: superpathway of gibberellin GA12 biosynthesis
Linked pathways: ent-kaurene -> GA12 biosynthesis
Evidence in the reference record: experimental

Summary (from the reference record of this pathway):
General information: The biosynthesis of ent-kaurene represents the first committed step in the biosynthesis of gibberellins in the terpenoid biosynthesis. As diterpenoids, gibberellins are synthesized from the geranylgeranyl diphosphate (GGPP), which is also an essential precursor in the biosynthesis of several isoprenoids necessary for plant growth and development such as carotenoids, prenyl quinines, chlorophylls and formation of geranygeranylated proteins. GGPP synthase catalyzes the condensation of IPP (originating, in plants, from the plastidic methylerythritol phosphate pathway I) with an allylic prenyl diphosphate FPP to give GGPP. Cyclization of the linear GGPP to the tetracyclic ent-kaurene occurs in two steps; first GGPP is converted to the bicyclic compound ent-copalyl diphosphate by an enzyme called copalyl diphosphate synthase (CPS) which is then converted to ent-kaurene by an ent-kaurene synthase (KS). In Arabidopsis, these enzymes have been shown to be localized in plastids. In the fungi Gibberella fujikuroi and Phaeosphaeria spp. CPS and KS activities reside in the same protein, albeit in separate catalytic sites [PMID 9268298, 10644675, 10803977]. In plants, however, both activities are carried by two separate enzymes. In Arabidopsis CPS transcripts are present in much lower quantities than those of KS transcripts, indicating that CPS may act as a bottle-neck regulator functioning as a branch point in terpenoid biosynthesis, and committing to the synthesis of ent-kaurenoids and GAs.
